MapMan bin: Protein homeostasis > protein quality control
Species: Lupinus albus
Database: MapMan bin assignment (PLAZA 5.0)
Identifier: 19.1
Parent bin: Protein homeostasis
Child terms with annotated genes: Protein homeostasis > protein quality control > ER Quality Control (ERQC) machinery (33); Protein homeostasis > protein quality control > ribosome-associated chaperone activities (17); Protein homeostasis > protein quality control > mitochondrial Hsp70 chaperone system (8); Protein homeostasis > protein quality control > plastidial Hsp70 chaperone system (12); Protein homeostasis > protein quality control > cytosolic  Hsp70 chaperone system (39); Protein homeostasis > protein quality control > Hsp90 chaperone system (20); Protein homeostasis > protein quality control > Hsp60 chaperone system (23); Protein homeostasis > protein quality control > smallHsp holdase chaperone activities (20)

Protein homeostasis > protein quality control > ER Quality Control (ERQC) machinery (33):
- Lalb_Chr19g0138391
- Lalb_Chr02g0144601
- Lalb_Chr17g0348431
- Lalb_Chr13g0296901
- Lalb_Chr22g0351271
- Lalb_Chr25g0289171
- Lalb_Chr14g0373401
- Lalb_Chr08g0244391
- Lalb_Chr22g0360831
- Lalb_Chr25g0279651
- Lalb_Chr01g0012661
- Lalb_Chr04g0259911
- Lalb_Chr21g0310331
- Lalb_Chr13g0295701
- Lalb_Chr12g0202061
- Lalb_Chr02g0147851
- Lalb_Chr01g0018931
- Lalb_Chr12g0202621
- Lalb_Chr15g0086861
- Lalb_Chr08g0237621
- Lalb_Chr21g0307831
- Lalb_Chr03g0043371
- Lalb_Chr20g0123551
- Lalb_Chr04g0262661
- Lalb_Chr24g0402841
- Lalb_Chr06g0167481
- Lalb_Chr12g0201401
- Lalb_Chr20g0112801
- Lalb_Chr20g0113851
- Lalb_Chr18g0046791
- Lalb_Chr23g0268261
- Lalb_Chr02g0150021
- Lalb_Chr03g0038071

Protein homeostasis > protein quality control > ribosome-associated chaperone activities (17):
- Lalb_Chr01g0002281
- Lalb_Chr01g0002301
- Lalb_Chr02g0156681
- Lalb_Chr02g0156701
- Lalb_Chr03g0025481
- Lalb_Chr06g0173721
- Lalb_Chr08g0239521
- Lalb_Chr08g0239531
- Lalb_Chr11g0067461
- Lalb_Chr12g0197191
- Lalb_Chr13g0302881
- Lalb_Chr15g0090711
- Lalb_Chr19g0138831
- Lalb_Chr20g0123651
- Lalb_Chr21g0316811
- Lalb_Chr23g0271981
- Lalb_Chr23g0271991

Protein homeostasis > protein quality control > mitochondrial Hsp70 chaperone system (8):
Lalb_Chr01g0015241 Lalb_Chr04g0248181 Lalb_Chr10g0102621 Lalb_Chr15g0081751 Lalb_Chr15g0090271 Lalb_Chr16g0383071 Lalb_Chr18g0060311 Lalb_Chr20g0108121

Protein homeostasis > protein quality control > plastidial Hsp70 chaperone system (12):
- Lalb_Chr22g0353471
- Lalb_Chr14g0365051
- Lalb_Chr22g0358381
- Lalb_Chr08g0231011
- Lalb_Chr15g0090771
- Lalb_Chr24g0395461
- Lalb_Chr14g0365041
- Lalb_Chr13g0295921
- Lalb_Chr22g0358391
- Lalb_Chr11g0065631
- Lalb_Chr20g0123751
- Lalb_Chr11g0075421

Protein homeostasis > protein quality control > cytosolic  Hsp70 chaperone system (39):
Lalb_Chr16g0384001, Lalb_Chr23g0269041, Lalb_Chr12g0209541, Lalb_Chr25g0281581, Lalb_Chr16g0376211, Lalb_Chr03g0026711, Lalb_Chr25g0289601, Lalb_Chr07g0192991, Lalb_Chr03g0043261, Lalb_Chr09g0319841, Lalb_Chr06g0161001, Lalb_Chr10g0091711, Lalb_Chr03g0034261, Lalb_Chr03g0032891, Lalb_Chr20g0113321, Lalb_Chr19g0124571, Lalb_Chr10g0103501, Lalb_Chr11g0071641, Lalb_Chr19g0131061, Lalb_Chr01g0005061, Lalb_Chr07g0191241, Lalb_Chr03g0028491, Lalb_Chr01g0023201, Lalb_Chr01g0009051, Lalb_Chr08g0243791,
Lalb_Chr01g0019321, Lalb_Chr03g0043391, Lalb_Chr01g0009121, Lalb_Chr16g0376201, Lalb_Chr19g0124351, Lalb_Chr15g0089691, Lalb_Chr21g0314251, Lalb_Chr08g0235951, Lalb_Chr19g0136181, Lalb_Chr04g0263611, Lalb_Chr13g0290411, Lalb_Chr13g0300741, Lalb_Chr07g0193611, Lalb_Chr01g0005831

Protein homeostasis > protein quality control > Hsp90 chaperone system (20):
- Lalb_Chr03g0033421
- Lalb_Chr04g0247281
- Lalb_Chr04g0247471
- Lalb_Chr04g0247761
- Lalb_Chr04g0259831
- Lalb_Chr08g0246171
- Lalb_Chr09g0320811
- Lalb_Chr10g0099271
- Lalb_Chr11g0061831
- Lalb_Chr14g0364711
- Lalb_Chr15g0078561
- Lalb_Chr15g0082321
- Lalb_Chr17g0341581
- Lalb_Chr18g0047061
- Lalb_Chr18g0050241
- Lalb_Chr19g0129941
- Lalb_Chr19g0130631
- Lalb_Chr19g0131441
- Lalb_Chr20g0115331
- Lalb_Chr21g0305291

Protein homeostasis > protein quality control > Hsp60 chaperone system (23):
Lalb_Chr01g0004471, Lalb_Chr01g0016031, Lalb_Chr03g0036801, Lalb_Chr03g0040501, Lalb_Chr04g0263211, Lalb_Chr05g0219571, Lalb_Chr06g0169791, Lalb_Chr08g0232741, Lalb_Chr09g0328571, Lalb_Chr11g0074101, Lalb_Chr12g0200301, Lalb_Chr13g0299321, Lalb_Chr14g0365671, Lalb_Chr16g0385191, Lalb_Chr17g0341631, Lalb_Chr19g0126481, Lalb_Chr19g0128631, Lalb_Chr19g0137081, Lalb_Chr20g0108871, Lalb_Chr21g0312691, Lalb_Chr22g0357711, Lalb_Chr23g0276281, Lalb_Chr25g0285341

Protein homeostasis > protein quality control > smallHsp holdase chaperone activities (20):
- Lalb_Chr01g0000691
- Lalb_Chr01g0008711
- Lalb_Chr07g0191211
- Lalb_Chr08g0239771
- Lalb_Chr08g0244891
- Lalb_Chr08g0244901
- Lalb_Chr10g0101231
- Lalb_Chr11g0069001
- Lalb_Chr11g0069451
- Lalb_Chr12g0205411
- Lalb_Chr14g0366041
- Lalb_Chr15g0084431
- Lalb_Chr15g0084441
- Lalb_Chr15g0087491
- Lalb_Chr16g0383931
- Lalb_Chr16g0383961
- Lalb_Chr18g0052881
- Lalb_Chr22g0357121
- Lalb_Chr23g0267941
- Lalb_Chr25g0279361
